# Coenzyme metabolism > iron-sulfur cluster assembly machinery > cytosolic CIA system > assembly phase > electron donor complex

Organism: Sequoiadendron giganteum
Source: MapMan bin assignment (PLAZA 5.0)

Coenzyme metabolism > iron-sulfur cluster assembly machinery > cytosolic CIA system > assembly phase > electron donor complex > component DRE2 (3):
SEGI_19284, SEGI_23700, SEGI_32675

Identifier: 7.11.3.1.1
Parent bin: Coenzyme metabolism > iron-sulfur cluster assembly machinery > cytosolic CIA system > assembly phase
Child terms with annotated genes: Coenzyme metabolism > iron-sulfur cluster assembly machinery > cytosolic CIA system > assembly phase > electron donor complex > component DRE2 (3)
